Pathway: Proteasome - Cyanistes caeruleus (blue tit)
KEGG pathway ccae03050
Organism: Cyanistes caeruleus (blue tit) (Eukaryotes > Animals > Birds > Passeriformes)
Projected from a reference pathway through KEGG orthologs, so not all of it need apply to this organism.
Class: Genetic Information Processing > Folding, sorting and degradation

The proteasome is a protein-destroying apparatus involved in many essential cellular functions, such as regulation of cell cycle, cell differentiation, signal transduction pathways, antigen processing for appropriate immune responses, stress signaling, inflammatory responses, and apoptosis. It is capable of degrading a variety of cellular proteins in a rapid and timely fashion and most substrate proteins are modified by ubiquitin before their degradation by the proteasome. The proteasome is a large protein complex consisting of a proteolytic core called the 20S particle and ancillary factors that regulate its activity in various ways. The most common form is the 26S proteasome containing one 20S core particle and two 19S regulatory particles that enable the proteasome to degrade ubiquitinated proteins by an ATP-dependent mechanism. Another form is the immunoproteasome containing two 11S regulatory particles, PA28 alpha and PA28 beta, which are induced by interferon gamma under the conditions of intensified immune response. Other regulatory particles include PA28 gamma and PA200. Although PA28 gamma also belongs to a family of activators of the 20S proteasome, it is localized within the nucleus and forms a homoheptamer. PA28 gamma has been implicated in the regulation of cell cycle progression and apoptosis. PA200 has been identified as a large nuclear protein that stimulates proteasomal hydrolysis of peptides.

Genes
* PSMD3 (111940010): 26S proteasome non-ATPase regulatory subunit 3 [K03033]
* PSMD9 (111936710): 26S proteasome non-ATPase regulatory subunit 9 [K06693]
* PSMD12 (111937430): 26S proteasome non-ATPase regulatory subunit 12 [K03035]
* PSMD11 (111940084): 26S proteasome non-ATPase regulatory subunit 11 [K03036]
* PSMD6 (111935288): 26S proteasome non-ATPase regulatory subunit 6 [K03037]
* PSMD7 (111934723): 26S proteasome non-ATPase regulatory subunit 7 [K03038]
* PSMD13 (111930387): 26S proteasome non-ATPase regulatory subunit 13 [K03039]
* PSMD14 (111932157): 26S proteasome non-ATPase regulatory subunit 14 isoform X1 [K03030]
* 111945206: 26S proteasome non-ATPase regulatory subunit 4-like isoform X1 [K03029]
* PSMD2 (111933393): 26S proteasome non-ATPase regulatory subunit 2 [K03028]
* PSMD1 (111933610): 26S proteasome non-ATPase regulatory subunit 1 [K03032]
* ADRM1 (111938065): proteasomal ubiquitin receptor ADRM1 isoform X1 [K06691]
* PSMC2 (111923295): 26S proteasome regulatory subunit 7 [K03061]
* PSMC1 (111929555): 26S proteasome regulatory subunit 4 [K03062]
* PSMC5 (111921992): 26S proteasome regulatory subunit 8 [K03066]
* PSMC6 (111929657): 26S proteasome regulatory subunit 10B [K03064]
* PSMC3 (111930163): 26S proteasome regulatory subunit 6A [K03065]
* PSME3 (111939919): proteasome activator complex subunit 3 [K06698]
* PSME4 (111926391): proteasome activator complex subunit 4 isoform X1 [K06699]
* PSMA6 (111930018): proteasome subunit alpha type-6 [K02730; EC 3.4.25.1]
* PSMA2 (111923909): proteasome subunit alpha type-2 [K02726; EC 3.4.25.1]
* PSMA4 (111934238): proteasome subunit alpha type-4 [K02728; EC 3.4.25.1]
* PSMA7 (111938060): proteasome subunit alpha type-7 [K02731; EC 3.4.25.1]
* PSMA5 (111939729): proteasome subunit alpha type-5 [K02729; EC 3.4.25.1]
* PSMA1 (111930380): proteasome subunit alpha type-1 [K02725; EC 3.4.25.1]
* PSMA3 (111929688): proteasome subunit alpha type-3 isoform X1 [K02727; EC 3.4.25.1]
* PSMB6 (111942202): proteasome subunit beta type-6 [K02738; EC 3.4.25.1]
* PSMB7 (111937112): proteasome subunit beta type-7 [K02739; EC 3.4.25.1]
* PSMB3 (111940046): proteasome subunit beta type-3 [K02735; EC 3.4.25.1]
* PSMB2 (111939187): proteasome subunit beta type-2 [K02734; EC 3.4.25.1]
* PSMB5 (111942626): proteasome subunit beta type-5 [K02737; EC 3.4.25.1]
* PSMB4 (111939556): uncharacterized protein LOC111939556 [K02736; EC 3.4.25.1]
* 111943180: uncharacterized protein LOC111943180 [K02736; EC 3.4.25.1]
* IFNG (111937200): interferon gamma [K04687]
* PSMF1 (111938128): proteasome inhibitor PI31 subunit isoform X1 [K06700]
* POMP (111923173): proteasome maturation protein [K11599]
